A KEGG organism pathway
Organism: Treponema rectale (Prokaryotes > Bacteria > Spirochaetota > Treponema)
Projected from a reference pathway through KEGG orthologs, so not all of it need apply to this organism.

[Reactions]
L-Leucine <=> 4-Methyl-2-oxopentanoate. L-Leucine + 2-Oxoglutarate <=> 4-Methyl-2-oxopentanoate + L-Glutamate (R01090, EC 2.6.1.42). Catalysed by branched-chain amino acid aminotransferase: DYE49_08630.
L-Valine <=> 3-Methyl-2-oxobutanoic acid. L-Valine + 2-Oxoglutarate <=> 3-Methyl-2-oxobutanoic acid + L-Glutamate (R01214, EC 2.6.1.42). Catalysed by branched-chain amino acid aminotransferase: DYE49_08630.
L-Isoleucine <=> (S)-3-Methyl-2-oxopentanoic acid. L-Isoleucine + 2-Oxoglutarate <=> (S)-3-Methyl-2-oxopentanoic acid + L-Glutamate (R02199, EC 2.6.1.42). Catalysed by branched-chain amino acid aminotransferase: DYE49_08630.

Name of this pathway: Valine, leucine and isoleucine degradation - Treponema rectale
KEGG pathway trc00280
Class: Metabolism > Amino acid metabolism
